Organism: Moraxella bovoculi 237. Proteins placed by automatic annotation (unreviewed entries).

Sub-pathway: menaquinol from 1,4-dihydroxy-2-naphthoate
Step 2 of 2: demethylmenaquinone methyltransferase (EC 2.1.1.163); 2-methoxy-6-polyprenyl-1,4-benzoquinol methylase (EC 2.1.1.201). Genes: ubiE (MBO_07008, A0A066UFS0)
  a 2-demethylmenaquinol + S-adenosyl-L-methionine = a menaquinol + S-adenosyl-L-homocysteine + H(+) [RHEA:42640]
  a 2-methoxy-6-(all-trans-polyprenyl)benzene-1,4-diol + S-adenosyl-L-methionine = a 5-methoxy-2-methyl-3-(all-trans-polyprenyl)benzene-1,4-diol + S-adenosyl-L-homocysteine + H(+) [RHEA:28286]

Pathway: menaquinone biosynthesis (quinol/quinone metabolism) in Moraxella bovoculi 237.
